Peptidyl-diphthamide biosynthesis in Thermofilum pendens Hrk 5

Class: Protein modification. Proteins placed by automatic annotation (unreviewed entries).

Member: diphthine synthase (EC 2.1.1.98). Genes: dphB (Tpen_0689, A1RY11)
  2-[(3S)-amino-3-carboxypropyl]-L-histidyl-[translation elongation factor 2] + 3 S-adenosyl-L-methionine = diphthine-[translation elongation factor 2] + 3 S-adenosyl-L-homocysteine + 3 H(+) [RHEA:36415]
Member: 2-(3-amino-3-carboxypropyl)histidine synthase (EC 2.5.1.108). Genes: Tpen_0882 (A1RYK3)
  L-histidyl-[translation elongation factor 2] + S-adenosyl-L-methionine = 2-[(3S)-amino-3-carboxypropyl]-L-histidyl-[translation elongation factor 2] + S-methyl-5'-thioadenosine + H(+) [RHEA:36783]
